Spermidine biosynthesis in Leptospira ryugenii

Class: Amine and polyamine biosynthesis. Proteins placed by automatic annotation (unreviewed entries).

Sub-pathway: spermidine from putrescine
Step 1 of 1: spermidine synthase (EC 2.5.1.16). Genes: speE (LPTSP4_33790, A0A2P2E4N3)
  S-adenosyl 3-(methylsulfanyl)propylamine + putrescine = S-methyl-5'-thioadenosine + spermidine + H(+) [RHEA:12721]
